Organism: Paraburkholderia bannensis. Proteins placed by automatic annotation (unreviewed entries).

Sub-pathway: L-glutamate 5-semialdehyde from L-glutamate
Step 1 of 2: glutamate 5-kinase (EC 2.7.2.11). Genes: proB (F4827_006206, A0A7W9WWD1)
  L-glutamate + ATP = L-glutamyl 5-phosphate + ADP [RHEA:14877]
Step 2 of 2: glutamate-5-semialdehyde dehydrogenase (EC 1.2.1.41). Genes: proA (F4827_002676, A0A7W9WTJ3)
  L-glutamate 5-semialdehyde + phosphate + NADP(+) = L-glutamyl 5-phosphate + NADPH + H(+) [RHEA:19541]

Sub-pathway: L-proline from L-glutamate 5-semialdehyde
Step 1 of 1: pyrroline-5-carboxylate reductase (EC 1.5.1.2). Genes: proC (F4827_002745, A0A7W9TWW9)
  L-proline + NADP(+) = (S)-1-pyrroline-5-carboxylate + NADPH + 2 H(+) [RHEA:14109]
  L-proline + NAD(+) = (S)-1-pyrroline-5-carboxylate + NADH + 2 H(+) [RHEA:14105]

Pathway: L-proline biosynthesis (amino-acid biosynthesis) in Paraburkholderia bannensis.
